Chorismate biosynthesis in Fibrisoma montanum

Class: Metabolic intermediate biosynthesis. Proteins placed by automatic annotation (unreviewed entries).

Sub-pathway: chorismate from D-erythrose 4-phosphate and phosphoenolpyruvate
Step 3 of 7: 3-dehydroquinate dehydratase (EC 4.2.1.10). Genes: aroQ (DYU11_20535, A0A418M3U8)
  3-dehydroquinate = 3-dehydroshikimate + H2O [RHEA:21096]
Step 5 of 7: shikimate kinase (EC 2.7.1.71). Genes: aroK (DYU11_11885, A0A418MBC4)
  shikimate + ATP = 3-phosphoshikimate + ADP + H(+) [RHEA:13121]
Step 6 of 7: 3-phosphoshikimate 1-carboxyvinyltransferase (EC 2.5.1.19). Genes: aroA (DYU11_31560, A0A418LWG4)
  3-phosphoshikimate + phosphoenolpyruvate = 5-O-(1-carboxyvinyl)-3-phosphoshikimate + phosphate [RHEA:21256]
Step 7 of 7: chorismate synthase (EC 4.2.3.5). Genes: aroC (DYU11_15075, A0A418M8C0)
  5-O-(1-carboxyvinyl)-3-phosphoshikimate = chorismate + phosphate [RHEA:21020]
